A KEGG organism pathway
Organism: Flagellimonas sp. CMM7 (Prokaryotes > Bacteria > Bacteroidota > Flagellimonas)
Derived from the reference map by orthology, which does not show that the pathway is active here.

## Reactions
* Glutaryl-CoA => Crotonoyl-CoA. Glutaryl-CoA + Electron-transferring flavoprotein <=> Crotonoyl-CoA + Reduced electron-transferring flavoprotein + CO2 (R02488, EC 1.3.8.6). Catalysed by glutaryl-CoA dehydrogenase: LV704_05920.
* Acetoacetyl-CoA => Acetyl-CoA. 2 Acetyl-CoA <=> CoA + Acetoacetyl-CoA (R00238, EC 2.3.1.9). Catalysed by acetyl-CoA C-acetyltransferase: LV704_01165.
* L-Lysine <=> D-Lysine (R00460, EC 5.1.1.10). Catalysed by amino-acid racemase: LV704_09945.
* L-2-Aminoadipate 6-semialdehyde <=> L-2-Aminoadipate (R13037). Catalysed by L-aminoadipate-semialdehyde dehydrogenase: LV704_09800.
* [Dihydrolipoyllysine-residue succinyltransferase] S-glutaryldihydrolipoyllysine => Glutaryl-CoA. Glutaryl-CoA + Enzyme N6-(dihydrolipoyl)lysine <=> CoA + [Dihydrolipoyllysine-residue succinyltransferase] S-glutaryldihydrolipoyllysine (R02571, EC 2.3.1.61). Catalysed by 2-oxoglutarate dehydrogenase E2 component (dihydrolipoamide succinyltransferase): LV704_02825, odhB (LV704_05245).
* Enzyme N6-(dihydrolipoyl)lysine => Enzyme N6-(lipoyl)lysine. Enzyme N6-(dihydrolipoyl)lysine + NAD+ <=> Enzyme N6-(lipoyl)lysine + NADH + H+ (R07618, EC 1.8.1.4). Catalysed by dihydrolipoyl dehydrogenase: lpdA (LV704_01435), lpdA (LV704_17030).
* 4-Trimethylammoniobutanal => 4-Trimethylammoniobutanoate. 4-Trimethylammoniobutanal + NAD+ + H2O <=> 4-Trimethylammoniobutanoate + NADH + H+ (R03283, EC 1.2.1.3). Catalysed by aldehyde dehydrogenase (NAD+): LV704_18225.

Name of this pathway: Lysine degradation - Flagellimonas sp. CMM7
KEGG pathway flb00310
Class: Metabolism > Amino acid metabolism
